One subsystem of 2736605.3 (emmamglass/ProbioticsAndWomensHealth), a genome-scale metabolic model of Microbacterium tenebrionis: 28 reactions and 33 genes.
The model file names no subsystems; reactions are grouped by the subsystem or pathway that their identifiers have in BiGG, VMH, KEGG or MetaCyc, so a group may be only a fragment of its pathway.
The model names genes by KEGG entries, such as micr:BMW26_15270. These are probably homologs, not this organism's own genes.

1. L-erythro-4-Hydroxyglutamate:NAD+ oxidoreductase, EC 1.5.1.12, 1.5.99.8
   4-Hydroxy-L-glutamate + NADH + 2 H+ ⇌ L-4-Hydroxyglutamatesemialdehyde + H2O + NAD  (cytosol)
   Genes: micr:BMW26_15270 or msed:E3O41_04450

2. Urea-1-carboxylate amidohydrolase, EC 3.5.1.54
   Allophanate + H2O + 3 H+ → 2 CO2 + 2 NH3  (cytosol)
   Genes: acb:A1S_1269 or ndp:E2C04_14660

3. L-erythro-4-Hydroxyglutamate:2-oxoglutarate aminotransferase, EC 2.6.1.1, 2.6.1.23
   (2S,4R)-2-amino-4-hydroxypentanedioate + 2-Oxoglutarate ⇌ (2R)-2-hydroxy-4-oxopentanedioate + L-Glutamate  (cytosol)
   Genes: mim:AKG07_08430

4. Amino-Acid N-Acetyltransferase, EC 2.3.1.1
   Acetyl-CoA + L-Glutamate → CoA + N-Acetyl-L-glutamate + H+  (cytosol)
   Genes: ade:Adeh_1022 or moy:CVS54_01342 or mip:AXH82_03955 or tes:BW730_09685

5. ACETYLGLUTKIN-RXN, EC 2.7.2.8
   ATP + N-Acetyl-L-glutamate ⇌ n-acetylglutamyl-phosphate + ADP  (cytosol)
   Genes: moy:CVS54_01343

6. N-Acetyl-G-Glutamyl-Phosphate Reductase, Irreversible, Mitochondrial, EC 1.2.1.38
   NADPH + H+ + n-acetylglutamyl-phosphate ⇌ 2-Acetamido-5-oxopentanoate + NADP + Phosphate  (cytosol)
   Genes: mfol:DXT68_11000

7. 2-N-acetyl-L-ornithine:2-oxoglutarate 5-aminotransferase, EC 2.6.1.11
   2-Oxoglutarate + N-Acetylornithine ⇌ L-Glutamate + 2-Acetamido-5-oxopentanoate  (cytosol)
   Genes: moy:CVS54_01344

8. L-Glutamate 5-semialdehyde:NAD+ oxidoreductase, EC 1.2.1.88, 1.5.1.12
   L-Glutamate5-semialdehyde + H2O + NAD ⇌ NADH + L-Glutamate + 2 H+  (cytosol)
   Genes: micr:BMW26_15270 or msed:E3O41_04450

9. 2-N-acetyl-L-ornithine:L-glutamate N-acetyltransferase, EC 2.3.1.35
   N-Acetylornithine + L-Glutamate ⇌ Ornithine + N-Acetyl-L-glutamate  (cytosol)
   Genes: moy:CVS54_01342

10. Carbamoyl-phosphate:L-ornithine carbamoyltransferase, EC 2.1.3.3
   Ornithine + Carbamoylphosphate → Citrulline + Phosphate + H+  (cytosol)
   Genes: moy:CVS54_01345

11. L-Ornithine:2-oxo-acid aminotransferase, EC 2.6.1.13
   2-Oxoglutarate + Ornithine ⇌ L-Glutamate + L-Glutamate5-semialdehyde  (cytosol)
   Genes: mip:AXH82_04205 or rain:Rai3103_11035

12. ATP-L-glutamate 5-phosphotransferase, EC 2.7.2.11
   ATP + L-Glutamate ⇌ L-Glutamyl 5-phosphate + ADP  (cytosol)
   Genes: micr:BMW26_10120

13. Glutamate-5-Semialdehyde Dehydrogenase, Glyoxysome, EC 1.2.1.41
   NADPH + H+ + L-Glutamyl 5-phosphate → NADP + Phosphate + L-Glutamate5-semialdehyde  (cytosol)
   Genes: mfol:DXT68_10055

14. ARGINASE-RXN, EC 3.5.3.1
   H2O + L-Arginine ⇌ Ornithine + Urea  (cytosol)
   Genes: mip:AXH82_14805 or mim:AKG07_01850

15. 4-Guanidinobutanamide amidohydrolase, EC 3.5.1.4
   4-Guanidinobutanamide + H2O → 4-Guanidinobutanoate + NH3  (cytosol)
   Genes: mts:MTES_0424 or rtr:RTCIAT899_PC01260 or lagg:B0E33_10030

16. AtPAO1, EC 1.5.3.16, 1.5.3.17
   H2O + O2 + Spermine → 3-Aminopropanal + H2O2 + Spermidine  (cytosol)
   Genes: mrh:MycrhN_3787

17. Polyamine:Oxygen Oxidoreductase (3-Aminopropanal Or 3-Acetamidopropanal-Forming), EC 1.5.3.17
   H2O + O2 + Spermidine → H2O2 + Putrescine + 3-Aminopropanal  (cytosol)
   Genes: mrh:MycrhN_3787

18. Acetyl-Coa:Putrescine N-Acetyltransferase, EC 2.3.1.57
   Putrescine + Acetyl-CoA → N-Acetylputrescine + CoA + H+  (cytosol)
   Genes: moy:CVS54_01083 or hall:LC1Hm_2442 or sky:D0C37_18660 or noa:BKM31_41710 or hmu:Hmuk_3105

19. Agmatinase, EC 3.5.3.11
   Agmatine + H2O → Urea + Putrescine  (cytosol)
   Genes: sala:ESZ53_09130

20. Proline Racemase, EC 5.1.1.4
   L-Proline → D-Proline  (cytosol)
   Genes: hdi:HDIA_0807

21. Creatinine iminohydrolase, EC 3.5.4.1, 3.5.4.21
   Creatinine + H2O + H+ ⇌ N-Methylhydantoin + NH3  (cytosol)
   Genes: sfa:Sfla_2548

22. 1-pyrroline-5-carboxylate reductase, EC 1.5.1.2
   NADP + L-Proline ⇌ NADPH + 2 H+ + 1-Pyrroline-5-carboxylate  (cytosol)
   Genes: moy:CVS54_00865

23. 1-pyrroline-5-carboxylate reductase, EC 1.5.1.2
   NAD + L-Proline ⇌ NADH + 2 H+ + 1-Pyrroline-5-carboxylate  (cytosol)
   Genes: moy:CVS54_00865

24. HPROa, EC 1.5.1.2
   trans-4-Hydroxy-L-proline + NAD ⇌ 3-Hydroxy-L-1-pyrroline-5-carboxylate + NADH + 2 H+  (cytosol)
   Genes: moy:CVS54_00865

25. L-hydroxyproline dehydrogenase (NADP), EC 1.5.1.2
   NADP + trans-4-Hydroxy-L-proline ⇌ NADPH + 2 H+ + 3-Hydroxy-L-1-pyrroline-5-carboxylate  (cytosol)
   Genes: moy:CVS54_00865

26. N4-Acetylaminobutanal:NAD+ oxidoreductase, EC 1.2.1.3
   N4-Acetylaminobutanal + H2O + NAD ⇌ 4-Acetamidobutanoate + NADH + 2 H+  (cytosol)
   Genes: artp:E5206_02555

27. 4-Aminobutyraldehyde:NAD+ oxidoreductase, EC 1.2.1.3
   4-Aminobutanal + H2O + NADP ⇌ GABA + NADPH + 2 H+  (cytosol)
   Genes: artp:E5206_02555

28. 1-pyrroline dehydrogenase, EC 1.2.1.-, 1.2.1.19, 1.2.1.3
   H2O + NAD + 4-Aminobutanal ⇌ NADH + 2 H+ + GABA  (cytosol)
   Genes: artp:E5206_02555

Subsystem: Arginine and proline metabolism